L-proline biosynthesis in Ferroplasma acidiphilum

Class: Amino-acid biosynthesis. Proteins placed by automatic annotation (unreviewed entries).

Sub-pathway: L-proline from L-glutamate 5-semialdehyde
Step 1 of 1: pyrroline-5-carboxylate reductase (EC 1.5.1.2). Genes: proC (FAD_0380, A0A1V0N2I2)
  L-proline + NADP(+) = (S)-1-pyrroline-5-carboxylate + NADPH + 2 H(+) [RHEA:14109]
  L-proline + NAD(+) = (S)-1-pyrroline-5-carboxylate + NADH + 2 H(+) [RHEA:14105]
